Organism: Paragonimus heterotremus. Proteins placed by automatic annotation (unreviewed entries).

Member: tRNA (guanine(46)-N(7))-methyltransferase (EC 2.1.1.33). Genes: PHET_04465 (A0A8J4X0G8)
  guanosine(46) in tRNA + S-adenosyl-L-methionine = N(7)-methylguanosine(46) in tRNA + S-adenosyl-L-homocysteine [RHEA:42708]

Pathway: N(7)-methylguanine-tRNA biosynthesis (trna modification) in Paragonimus heterotremus.
